Pathway: Carbon fixation pathways in prokaryotes - Rhizobium oryzihabitans
KEGG pathway roy00720
Organism: Rhizobium oryzihabitans (Prokaryotes > Bacteria > Alphaproteobacteria > Rhizobium)
Genes are placed on KEGG's reference pathway by orthology. The organism may not use every step.
Class: Metabolism > Energy metabolism

[Phosphate acetyltransferase-acetate kinase pathway, acetyl-CoA => acetate (module M00579, complete in this genome)]
(1) Acetyl-CoA <=> Acetyl phosphate. Acetyl-CoA + Orthophosphate <=> CoA + Acetyl phosphate (R00230, EC 2.3.1.8). Catalysed by phosphate acetyltransferase: G3A56_20070.
(2) Acetyl phosphate <=> Acetate. ATP + Acetate <=> ADP + Acetyl phosphate (R00315, EC 2.7.2.1). Catalysed by acetate kinase: G3A56_20065.

[Reductive citrate cycle (Arnon-Buchanan cycle) (module M00173, partly present)]
(1) Acetyl-CoA => Pyruvate. Reaction R01196 or R10866. No gene is listed for this step.
(2) Pyruvate => Phosphoenolpyruvate. Reaction R00199 or R00206. No gene is listed for this step.
(3) Phosphoenolpyruvate => Oxaloacetate. Reaction R00345. No gene is listed for this step.
  Alternative to steps 2-3: Pyruvate => Oxaloacetate. ATP + Pyruvate + HCO3- <=> ADP + Orthophosphate + Oxaloacetate (R00344, EC 6.4.1.1). Catalysed by pyruvate carboxylase: pyc (G3A56_12145).
(4) Oxaloacetate => (S)-Malate. (S)-Malate + NAD+ <=> Oxaloacetate + NADH + H+ (R00342, EC 1.1.1.37). Catalysed by malate dehydrogenase: mdh (G3A56_12580).
(5) (S)-Malate <=> Fumarate. (S)-Malate <=> Fumarate + H2O (R01082, EC 4.2.1.2). Catalysed by fumarate hydratase, class II: fumC (G3A56_03055).
(6) Fumarate <=> Succinate. Quinone + Succinate <=> Hydroquinone + Fumarate (R02164, EC 1.3.5.1). Catalysed by succinate dehydrogenase flavoprotein subunit: G3A56_12560; succinate dehydrogenase iron-sulfur subunit: G3A56_12565; succinate dehydrogenase cytochrome b subunit: sdhC (G3A56_12550); succinate dehydrogenase membrane anchor subunit: sdhD (G3A56_12555).
(7) Succinate => Succinyl-CoA. ATP + Succinate + CoA <=> ADP + Orthophosphate + Succinyl-CoA (R00405, EC 6.2.1.5). Catalysed by succinyl-CoA synthetase alpha subunit: sucD (G3A56_12590); succinyl-CoA synthetase beta subunit: sucC (G3A56_12585).
(8) Succinyl-CoA => 2-Oxoglutarate. Reaction R01197. No gene is listed for this step.
(9) 2-Oxoglutarate => Isocitrate. Isocitrate + NADP+ <=> 2-Oxoglutarate + CO2 + NADPH + H+ (R00267, EC 1.1.1.42). Catalysed by isocitrate dehydrogenase: G3A56_00725.
(10) Isocitrate => cis-Aconitate. Isocitrate <=> cis-Aconitate + H2O (R01900, EC 4.2.1.3). Catalysed by aconitate hydratase 2 / 2-methylisocitrate dehydratase: G3A56_23410; aconitate hydratase A / 2-methylisocitrate dehydratase: acnA (G3A56_12345).
(11) cis-Aconitate => Citrate. Citrate <=> cis-Aconitate + H2O (R01325, EC 4.2.1.3). Catalysed by aconitate hydratase 2 / 2-methylisocitrate dehydratase: G3A56_23410; aconitate hydratase A / 2-methylisocitrate dehydratase: acnA.
(12) Citrate => (3S)-Citryl-CoA. Reaction R01322. No gene is listed for this step.
(13) (3S)-Citryl-CoA => Oxaloacetate + Acetyl-CoA. Reaction R00354. No gene is listed for this step.

[Further reactions]
  Acetyl-CoA => Malonyl-CoA. ATP + Acetyl-CoA + HCO3- <=> ADP + Orthophosphate + Malonyl-CoA (R00742, EC 6.4.1.2). Catalysed by acetyl-CoA carboxylase, biotin carboxylase subunit: accC (G3A56_04260), accC (G3A56_21315); acetyl-CoA carboxylase carboxyl transferase subunit alpha: G3A56_19930; acetyl-CoA carboxylase carboxyl transferase subunit beta: G3A56_11520; acetyl-CoA carboxylase biotin carboxyl carrier protein: G3A56_04255, accB (G3A56_21310), G3A56_21320.
  (S)-Methylmalonyl-CoA => (R)-Methylmalonyl-CoA. (R)-Methylmalonyl-CoA <=> (S)-Methylmalonyl-CoA (R02765, EC 5.1.99.1). Catalysed by methylmalonyl-CoA/ethylmalonyl-CoA epimerase: mce (G3A56_19685).
  (R)-Methylmalonyl-CoA <=> Succinyl-CoA (R00833, EC 5.4.99.2). Catalysed by methylmalonyl-CoA mutase: scpA (G3A56_19690).
  Acetoacetyl-CoA => Acetyl-CoA. 2 Acetyl-CoA <=> CoA + Acetoacetyl-CoA (R00238, EC 2.3.1.9). Catalysed by acetyl-CoA C-acetyltransferase: G3A56_08570, G3A56_11950, G3A56_19180.
  10-Formyltetrahydrofolate => 5,10-Methenyltetrahydrofolate. 5,10-Methenyltetrahydrofolate + H2O <=> 10-Formyltetrahydrofolate + H+ (R01655, EC 3.5.4.9). Catalysed by methylenetetrahydrofolate dehydrogenase (NADP+) / methenyltetrahydrofolate cyclohydrolase: folD (G3A56_08140), folD (G3A56_25805).
  5,10-Methenyltetrahydrofolate => 5,10-Methylenetetrahydrofolate. 5,10-Methylenetetrahydrofolate + NADP+ <=> 5,10-Methenyltetrahydrofolate + NADPH (R01220, EC 1.5.1.5). Catalysed by methylenetetrahydrofolate dehydrogenase (NADP+) / methenyltetrahydrofolate cyclohydrolase: folD.
  5,10-Methylenetetrahydrofolate => 5-Methyltetrahydrofolate. 5-Methyltetrahydrofolate + NAD+ <=> 5,10-Methylenetetrahydrofolate + NADH + H+ (R07168, EC 1.5.1.54). Catalysed by methylenetetrahydrofolate reductase (NADH): G3A56_01275, metF (G3A56_15330).
  Acetate => Acetyl-CoA. ATP + Acetate + CoA <=> AMP + Diphosphate + Acetyl-CoA (R00235, EC 6.2.1.1). Catalysed by acetyl-CoA synthetase: acs (G3A56_12065).

[Modules complete in this genome]
  Phosphate acetyltransferase-acetate kinase pathway, acetyl-CoA => acetate (M00579)
